# Fatty acid biosynthesis - Halomonas elongata
KEGG pathway hel00061
Organism: Halomonas elongata (Prokaryotes > Bacteria > other Gammaproteobacteria > Halomonas)
The steps and any description are KEGG's general ones. This genome's genes are matched to them by orthology.
Class: Metabolism > Lipid metabolism

[Fatty acid biosynthesis, elongation (module M00083, complete in this genome)]
1) Acetyl-[acyl-carrier protein] + Malonyl-[acyl-carrier protein] => Acetoacetyl-[acp]. Acetyl-[acyl-carrier protein] + Malonyl-[acyl-carrier protein] <=> Acetoacetyl-[acp] + CO2 + Acyl-carrier protein (R04355, EC 2.3.1.179, 2.3.1.41). Catalysed by 3-oxoacyl-[acyl-carrier-protein] synthase I: fabB (HELO_1269); 3-oxoacyl-[acyl-carrier-protein] synthase II: fabF (HELO_2000).
2) Acetoacetyl-[acp] <=> (3R)-3-Hydroxybutanoyl-[acyl-carrier protein]. (3R)-3-Hydroxybutanoyl-[acyl-carrier protein] + NADP+ <=> Acetoacetyl-[acp] + NADPH + H+ (R04533, EC 1.1.1.100). Catalysed by 3-oxoacyl-[acyl-carrier protein] reductase: fabG (HELO_1998), bcdA (HELO_2334), HELO_2872, HELO_2903.
3) (3R)-3-Hydroxybutanoyl-[acyl-carrier protein] <=> But-2-enoyl-[acyl-carrier protein]. (3R)-3-Hydroxybutanoyl-[acyl-carrier protein] <=> But-2-enoyl-[acyl-carrier protein] + H2O (R04428, EC 4.2.1.59). Catalysed by 3-hydroxyacyl-[acyl-carrier protein] dehydratase / trans-2-decenoyl-[acyl-carrier protein] isomerase: fabA (HELO_1270); 3-hydroxyacyl-[acyl-carrier-protein] dehydratase: fabZ (HELO_3793).
4) But-2-enoyl-[acyl-carrier protein] <=> Butyryl-[acp]. Butyryl-[acp] + NAD+ <=> But-2-enoyl-[acyl-carrier protein] + NADH + H+ (R04429, EC 1.3.1.9). Catalysed by enoyl-[acyl-carrier protein] reductase / trans-2-enoyl-CoA reductase (NAD+): fabV (HELO_1411).
5) Butyryl-[acp] + Malonyl-[acyl-carrier protein] => 3-Oxohexanoyl-[acp]. Butyryl-[acp] + Malonyl-[acyl-carrier protein] <=> 3-Oxohexanoyl-[acp] + CO2 + Acyl-carrier protein (R04952, EC 2.3.1.179, 2.3.1.41). Catalysed by 3-oxoacyl-[acyl-carrier-protein] synthase I: fabB; 3-oxoacyl-[acyl-carrier-protein] synthase II: fabF.
6) 3-Oxohexanoyl-[acp] <=> (3R)-3-Hydroxyhexanoyl-[acyl-carrier protein]. (3R)-3-Hydroxyhexanoyl-[acyl-carrier protein] + NADP+ <=> 3-Oxohexanoyl-[acp] + NADPH + H+ (R04953, EC 1.1.1.100). Catalysed by 3-oxoacyl-[acyl-carrier protein] reductase: fabG, bcdA, HELO_2872, HELO_2903.
7) (3R)-3-Hydroxyhexanoyl-[acyl-carrier protein] <=> trans-Hex-2-enoyl-[acp]. (3R)-3-Hydroxyhexanoyl-[acyl-carrier protein] <=> trans-Hex-2-enoyl-[acp] + H2O (R04954, EC 4.2.1.59). Catalysed by 3-hydroxyacyl-[acyl-carrier protein] dehydratase / trans-2-decenoyl-[acyl-carrier protein] isomerase: fabA; 3-hydroxyacyl-[acyl-carrier-protein] dehydratase: fabZ.
8) trans-Hex-2-enoyl-[acp] <=> Hexanoyl-[acp]. Hexanoyl-[acp] + NAD+ <=> trans-Hex-2-enoyl-[acp] + NADH + H+ (R04955, EC 1.3.1.9). Catalysed by enoyl-[acyl-carrier protein] reductase / trans-2-enoyl-CoA reductase (NAD+): fabV.
9) Hexanoyl-[acp] + Malonyl-[acyl-carrier protein] => 3-Oxooctanoyl-[acp]. Hexanoyl-[acp] + Malonyl-[acyl-carrier protein] <=> 3-Oxooctanoyl-[acp] + CO2 + Acyl-carrier protein (R04957, EC 2.3.1.179, 2.3.1.41). Catalysed by 3-oxoacyl-[acyl-carrier-protein] synthase I: fabB; 3-oxoacyl-[acyl-carrier-protein] synthase II: fabF.
10) 3-Oxooctanoyl-[acp] <=> (3R)-3-Hydroxyoctanoyl-[acyl-carrier protein]. (3R)-3-Hydroxyoctanoyl-[acyl-carrier protein] + NADP+ <=> 3-Oxooctanoyl-[acp] + NADPH + H+ (R04536, EC 1.1.1.100). Catalysed by 3-oxoacyl-[acyl-carrier protein] reductase: fabG, bcdA, HELO_2872, HELO_2903.
11) (3R)-3-Hydroxyoctanoyl-[acyl-carrier protein] <=> trans-Oct-2-enoyl-[acp]. (3R)-3-Hydroxyoctanoyl-[acyl-carrier protein] <=> trans-Oct-2-enoyl-[acp] + H2O (R04537, EC 4.2.1.59). Catalysed by 3-hydroxyacyl-[acyl-carrier protein] dehydratase / trans-2-decenoyl-[acyl-carrier protein] isomerase: fabA; 3-hydroxyacyl-[acyl-carrier-protein] dehydratase: fabZ.
12) trans-Oct-2-enoyl-[acp] <=> Octanoyl-[acp]. Octanoyl-[acp] + NAD+ <=> trans-Oct-2-enoyl-[acp] + NADH + H+ (R04958, EC 1.3.1.9). Catalysed by enoyl-[acyl-carrier protein] reductase / trans-2-enoyl-CoA reductase (NAD+): fabV.
13) Octanoyl-[acp] + Malonyl-[acyl-carrier protein] => 3-Oxodecanoyl-[acp]. Octanoyl-[acp] + Malonyl-[acyl-carrier protein] <=> 3-Oxodecanoyl-[acp] + CO2 + Acyl-carrier protein (R04960, EC 2.3.1.179, 2.3.1.41). Catalysed by 3-oxoacyl-[acyl-carrier-protein] synthase I: fabB; 3-oxoacyl-[acyl-carrier-protein] synthase II: fabF.
14) 3-Oxodecanoyl-[acp] <=> (3R)-3-Hydroxydecanoyl-[acyl-carrier protein]. (3R)-3-Hydroxydecanoyl-[acyl-carrier protein] + NADP+ <=> 3-Oxodecanoyl-[acp] + NADPH (R04534, EC 1.1.1.100). Catalysed by 3-oxoacyl-[acyl-carrier protein] reductase: fabG, bcdA, HELO_2872, HELO_2903.
15) (3R)-3-Hydroxydecanoyl-[acyl-carrier protein] <=> trans-Dec-2-enoyl-[acp]. (3R)-3-Hydroxydecanoyl-[acyl-carrier protein] <=> trans-Dec-2-enoyl-[acp] + H2O (R04535, EC 4.2.1.59). Catalysed by 3-hydroxyacyl-[acyl-carrier protein] dehydratase / trans-2-decenoyl-[acyl-carrier protein] isomerase: fabA; 3-hydroxyacyl-[acyl-carrier-protein] dehydratase: fabZ.
16) trans-Dec-2-enoyl-[acp] <=> Decanoyl-[acp]. Decanoyl-[acp] + NAD+ <=> trans-Dec-2-enoyl-[acp] + NADH + H+ (R04961, EC 1.3.1.9). Catalysed by enoyl-[acyl-carrier protein] reductase / trans-2-enoyl-CoA reductase (NAD+): fabV.
17) Decanoyl-[acp] + Malonyl-[acyl-carrier protein] => 3-Oxododecanoyl-[acp]. Decanoyl-[acp] + Malonyl-[acyl-carrier protein] <=> 3-Oxododecanoyl-[acp] + CO2 + Acyl-carrier protein (R04963, EC 2.3.1.179, 2.3.1.41). Catalysed by 3-oxoacyl-[acyl-carrier-protein] synthase I: fabB; 3-oxoacyl-[acyl-carrier-protein] synthase II: fabF.
18) 3-Oxododecanoyl-[acp] <=> (3R)-3-Hydroxydodecanoyl-[acyl-carrier protein]. (3R)-3-Hydroxydodecanoyl-[acyl-carrier protein] + NADP+ <=> 3-Oxododecanoyl-[acp] + NADPH + H+ (R04964, EC 1.1.1.100). Catalysed by 3-oxoacyl-[acyl-carrier protein] reductase: fabG, bcdA, HELO_2872, HELO_2903.
19) (3R)-3-Hydroxydodecanoyl-[acyl-carrier protein] <=> trans-Dodec-2-enoyl-[acp]. (3R)-3-Hydroxydodecanoyl-[acyl-carrier protein] <=> trans-Dodec-2-enoyl-[acp] + H2O (R04965, EC 4.2.1.59). Catalysed by 3-hydroxyacyl-[acyl-carrier protein] dehydratase / trans-2-decenoyl-[acyl-carrier protein] isomerase: fabA; 3-hydroxyacyl-[acyl-carrier-protein] dehydratase: fabZ.
20) trans-Dodec-2-enoyl-[acp] <=> Dodecanoyl-[acyl-carrier protein]. Dodecanoyl-[acyl-carrier protein] + NAD+ <=> trans-Dodec-2-enoyl-[acp] + NADH + H+ (R04724, EC 1.3.1.9). Catalysed by enoyl-[acyl-carrier protein] reductase / trans-2-enoyl-CoA reductase (NAD+): fabV.
21) Dodecanoyl-[acyl-carrier protein] + Malonyl-[acyl-carrier protein] => 3-Oxotetradecanoyl-[acp]. Dodecanoyl-[acyl-carrier protein] + Malonyl-[acyl-carrier protein] <=> 3-Oxotetradecanoyl-[acp] + CO2 + Acyl-carrier protein (R04726, EC 2.3.1.179, 2.3.1.41). Catalysed by 3-oxoacyl-[acyl-carrier-protein] synthase I: fabB; 3-oxoacyl-[acyl-carrier-protein] synthase II: fabF.
22) 3-Oxotetradecanoyl-[acp] <=> (3R)-3-Hydroxytetradecanoyl-[acyl-carrier protein]. (3R)-3-Hydroxytetradecanoyl-[acyl-carrier protein] + NADP+ <=> 3-Oxotetradecanoyl-[acp] + NADPH + H+ (R04566, EC 1.1.1.100). Catalysed by 3-oxoacyl-[acyl-carrier protein] reductase: fabG, bcdA, HELO_2872, HELO_2903.
23) (3R)-3-Hydroxytetradecanoyl-[acyl-carrier protein] <=> trans-Tetradec-2-enoyl-[acp]. (3R)-3-Hydroxytetradecanoyl-[acyl-carrier protein] <=> trans-Tetradec-2-enoyl-[acp] + H2O (R04568, EC 4.2.1.59). Catalysed by 3-hydroxyacyl-[acyl-carrier protein] dehydratase / trans-2-decenoyl-[acyl-carrier protein] isomerase: fabA; 3-hydroxyacyl-[acyl-carrier-protein] dehydratase: fabZ.
24) trans-Tetradec-2-enoyl-[acp] <=> Tetradecanoyl-[acp]. Tetradecanoyl-[acp] + NAD+ <=> trans-Tetradec-2-enoyl-[acp] + NADH + H+ (R04966, EC 1.3.1.9). Catalysed by enoyl-[acyl-carrier protein] reductase / trans-2-enoyl-CoA reductase (NAD+): fabV.
25) Tetradecanoyl-[acp] + Malonyl-[acyl-carrier protein] => 3-Oxohexadecanoyl-[acp]. Tetradecanoyl-[acp] + Malonyl-[acyl-carrier protein] <=> 3-Oxohexadecanoyl-[acp] + CO2 + Acyl-carrier protein (R04968, EC 2.3.1.179, 2.3.1.41). Catalysed by 3-oxoacyl-[acyl-carrier-protein] synthase I: fabB; 3-oxoacyl-[acyl-carrier-protein] synthase II: fabF.
26) 3-Oxohexadecanoyl-[acp] <=> (3R)-3-Hydroxypalmitoyl-[acyl-carrier protein]. (3R)-3-Hydroxypalmitoyl-[acyl-carrier protein] + NADP+ <=> 3-Oxohexadecanoyl-[acp] + NADPH + H+ (R04543, EC 1.1.1.100). Catalysed by 3-oxoacyl-[acyl-carrier protein] reductase: fabG, bcdA, HELO_2872, HELO_2903.
27) (3R)-3-Hydroxypalmitoyl-[acyl-carrier protein] <=> trans-Hexadec-2-enoyl-[acp]. (3R)-3-Hydroxypalmitoyl-[acyl-carrier protein] <=> trans-Hexadec-2-enoyl-[acp] + H2O (R04544, EC 4.2.1.59). Catalysed by 3-hydroxyacyl-[acyl-carrier protein] dehydratase / trans-2-decenoyl-[acyl-carrier protein] isomerase: fabA; 3-hydroxyacyl-[acyl-carrier-protein] dehydratase: fabZ.
28) trans-Hexadec-2-enoyl-[acp] <=> Hexadecanoyl-[acp]. Hexadecanoyl-[acp] + NAD+ <=> trans-Hexadec-2-enoyl-[acp] + NADH + H+ (R04969, EC 1.3.1.9). Catalysed by enoyl-[acyl-carrier protein] reductase / trans-2-enoyl-CoA reductase (NAD+): fabV.

[Fatty acid biosynthesis, initiation (module M00082, complete in this genome)]
1) Acetyl-CoA <=> Malonyl-CoA. ATP + Acetyl-CoA + HCO3- <=> ADP + Orthophosphate + Malonyl-CoA (R00742, EC 6.4.1.2). Catalysed by acetyl-CoA carboxylase, biotin carboxylase subunit: accC (HELO_2180); acetyl-CoA carboxylase carboxyl transferase subunit alpha: accA (HELO_3788); acetyl-CoA carboxylase carboxyl transferase subunit beta: accD (HELO_2240); acetyl-CoA carboxylase biotin carboxyl carrier protein: accB (HELO_2181).
2) Malonyl-CoA => Malonyl-[acyl-carrier protein]. Malonyl-CoA + Acyl-carrier protein <=> CoA + Malonyl-[acyl-carrier protein] (R01626, EC 2.3.1.39). Catalysed by [acyl-carrier-protein] S-malonyltransferase: fabD (HELO_1997).
3) From the substrate of step 1: Acetyl-CoA => Acetyl-[acyl-carrier protein]. Reaction R01624. No gene is listed for this step.
4) Acetyl-[acyl-carrier protein] + Malonyl-[acyl-carrier protein] => Acetoacetyl-[acp]. Reaction R04355 (fabB, fabF), as in step 1 of module M00083.
- Alternative to steps 3-4: Acetyl-CoA + Malonyl-[acyl-carrier protein] => Acetoacetyl-[acp]. Acetyl-CoA + Malonyl-[acyl-carrier protein] <=> Acetoacetyl-[acp] + CoA + CO2 (R10707, EC 2.3.1.180). Catalysed by acetoacetyl-[acyl-carrier protein] synthase: fabY (HELO_3983).

[Further reactions]
- Hexadecanoic acid => Palmitoyl-CoA. ATP + Hexadecanoic acid + CoA <=> AMP + Palmitoyl-CoA + Diphosphate (R01280, EC 6.2.1.3). Catalysed by long-chain-fatty-acid---CoA ligase: fadD (HELO_2118).
- Acyl-[acyl-carrier protein] + Malonyl-[acyl-carrier protein] => 3-Oxoacyl-[acyl-carrier protein]. Acyl-[acyl-carrier protein] + Malonyl-[acyl-carrier protein] <=> 3-Oxoacyl-[acyl-carrier protein] + CO2 + Acyl-carrier protein (R02768, EC 2.3.1.179, 2.3.1.41). Catalysed by 3-oxoacyl-[acyl-carrier-protein] synthase I: fabB; 3-oxoacyl-[acyl-carrier-protein] synthase II: fabF.
- 3-Oxoacyl-[acyl-carrier protein] <=> (3R)-3-Hydroxyacyl-[acyl-carrier protein]. (3R)-3-Hydroxyacyl-[acyl-carrier protein] + NADP+ <=> 3-Oxoacyl-[acyl-carrier protein] + NADPH + H+ (R02767, EC 1.1.1.100). Catalysed by 3-oxoacyl-[acyl-carrier protein] reductase: fabG, bcdA, HELO_2872, HELO_2903.
- (3R)-3-Hydroxyacyl-[acyl-carrier protein] <=> trans-2,3-Dehydroacyl-[acyl-carrier protein]. (3R)-3-Hydroxyacyl-[acyl-carrier protein] <=> trans-2,3-Dehydroacyl-[acyl-carrier protein] + H2O (R10208, EC 4.2.1.59). Catalysed by 3-hydroxyacyl-[acyl-carrier protein] dehydratase / trans-2-decenoyl-[acyl-carrier protein] isomerase: fabA; 3-hydroxyacyl-[acyl-carrier-protein] dehydratase: fabZ.
- trans-2,3-Dehydroacyl-[acyl-carrier protein] <=> Acyl-[acyl-carrier protein]. Acyl-[acyl-carrier protein] + NAD+ <=> trans-2,3-Dehydroacyl-[acyl-carrier protein] + NADH + H+ (R01403, EC 1.3.1.9). Catalysed by enoyl-[acyl-carrier protein] reductase / trans-2-enoyl-CoA reductase (NAD+): fabV.
- Hexadecanoyl-[acp] + Malonyl-[acyl-carrier protein] => 3-Oxostearoyl-[acp]. Hexadecanoyl-[acp] + Malonyl-[acyl-carrier protein] <=> 3-Oxostearoyl-[acp] + Acyl-carrier protein + CO2 (R07762, EC 2.3.1.179, 2.3.1.41). Catalysed by 3-oxoacyl-[acyl-carrier-protein] synthase I: fabB; 3-oxoacyl-[acyl-carrier-protein] synthase II: fabF.
- 3-Oxostearoyl-[acp] <=> (3R)-3-Hydroxyoctadecanoyl-[acyl-carrier protein]. 3-Oxostearoyl-[acp] + NADPH + H+ <=> (3R)-3-Hydroxyoctadecanoyl-[acyl-carrier protein] + NADP+ (R07763, EC 1.1.1.100). Catalysed by 3-oxoacyl-[acyl-carrier protein] reductase: fabG, bcdA, HELO_2872, HELO_2903.
- (3R)-3-Hydroxyoctadecanoyl-[acyl-carrier protein] <=> (2E)-Octadecenoyl-[acp]. (3R)-3-Hydroxyoctadecanoyl-[acyl-carrier protein] <=> (2E)-Octadecenoyl-[acp] + H2O (R07764, EC 2.3.1.-, 4.2.1.-). Catalysed by 3-hydroxyacyl-[acyl-carrier-protein] dehydratase: fabZ.
- trans-Dec-2-enoyl-[acp] <=> cis-Dec-3-enoyl-[acp] (R07639, EC 5.3.3.14). Catalysed by 3-hydroxyacyl-[acyl-carrier protein] dehydratase / trans-2-decenoyl-[acyl-carrier protein] isomerase: fabA.
- Long-chain fatty acid => Long-chain acyl-CoA. ATP + Long-chain fatty acid + CoA <=> AMP + Diphosphate + Long-chain acyl-CoA (R00390, EC 6.2.1.3). Catalysed by long-chain-fatty-acid---CoA ligase: fadD.

[Compounds on the reference map, across all species]
Acetyl-CoA; Malonyl-CoA; Palmitoyl-CoA; Acyl-[acyl-carrier protein]; Acyl-carrier protein; Hexadecanoic acid; Malonate; Long-chain fatty acid; 3-Oxoacyl-[acyl-carrier protein]; trans-2,3-Dehydroacyl-[acyl-carrier protein]; (9Z)-Octadecenoic acid; Oleoyl-[acyl-carrier protein]; Malonyl-[acyl-carrier protein]; (3R)-3-Hydroxyacyl-[acyl-carrier protein]; Octadecanoic acid; Decanoic acid; Dodecanoic acid; Long-chain acyl-CoA; Acetyl-[acyl-carrier protein]; Octadecanoyl-[acyl-carrier protein]; cis-Dec-3-enoyl-[acp]; But-2-enoyl-[acyl-carrier protein]; (3R)-3-Hydroxybutanoyl-[acyl-carrier protein]; (3R)-3-Hydroxydecanoyl-[acyl-carrier protein]; (3R)-3-Hydroxyoctanoyl-[acyl-carrier protein]; (3R)-3-Hydroxypalmitoyl-[acyl-carrier protein]; (3R)-3-Hydroxytetradecanoyl-[acyl-carrier protein]; Dodecanoyl-[acyl-carrier protein]; Acetoacetyl-[acp]; Butyryl-[acp]; 3-Oxohexanoyl-[acp]; (3R)-3-Hydroxyhexanoyl-[acyl-carrier protein]; trans-Hex-2-enoyl-[acp]; Hexanoyl-[acp]; 3-Oxooctanoyl-[acp]; trans-Oct-2-enoyl-[acp]; Octanoyl-[acp]; 3-Oxodecanoyl-[acp]; trans-Dec-2-enoyl-[acp]; Decanoyl-[acp]; 3-Oxododecanoyl-[acp]; (3R)-3-Hydroxydodecanoyl-[acyl-carrier protein]; trans-Dodec-2-enoyl-[acp]; 3-Oxotetradecanoyl-[acp]; trans-Tetradec-2-enoyl-[acp]; Tetradecanoyl-[acp]; 3-Oxohexadecanoyl-[acp]; trans-Hexadec-2-enoyl-[acp]; Hexadecanoyl-[acp]; Octanoic acid; Tetradecanoic acid; (9Z)-Hexadecenoic acid; 3-Oxostearoyl-[acp]; (3R)-3-Hydroxyoctadecanoyl-[acyl-carrier protein]; (2E)-Octadecenoyl-[acp]; Hexadecenoyl-[acyl-carrier protein]; Long-chain acyl-[acyl-carrier protein]; n-7 Unsaturated acyl-[acyl-carrier protein]

[Modules complete in this genome]
- beta-Oxidation, acyl-CoA synthesis (M00086)
- Fatty acid biosynthesis, initiation (M00082)
- Fatty acid biosynthesis, elongation (M00083)

[Related pathways]
- Citrate cycle (TCA cycle); Fatty acid degradation; Mycolic acid biosynthesis; beta-Alanine metabolism; Glycerolipid metabolism; Glycerophospholipid metabolism; Pyruvate metabolism; Lipoic acid metabolism
